Non-homologous end-joining - Microbacterium suwonense
KEGG pathway msuw03450
Organism: Microbacterium suwonense (Prokaryotes > Bacteria > Actinomycetota > Microbacterium)
Projected from a reference pathway through KEGG orthologs, so not all of it need apply to this organism.
Class: Genetic Information Processing > Replication and repair

## Genes
- ku (GCM10025863_03840): non-homologous end joining protein Ku [K10979]
- GCM10025863_03820: hypothetical protein [K01971; EC 6.5.1.1]
- GCM10025863_03830: hypothetical protein [K01971; EC 6.5.1.1]
